UMP biosynthesis via salvage pathway in Marinospirillum alkaliphilum DSM 21637

Class: Pyrimidine metabolism. Proteins placed by automatic annotation (unreviewed entries).

Sub-pathway: UMP from uracil
Step 1 of 1: uracil phosphoribosyltransferase (EC 2.4.2.9). Genes: upp (SAMN02745752_02400, A0A1K1YWK5)
  UMP + diphosphate = 5-phospho-alpha-D-ribose 1-diphosphate + uracil [RHEA:13017]
